α-amyrin biosynthesis

Organism: Prunus avium
Source: SweetcherryCyc enzyme list, placed on PMN pathways by enzyme name (computationally predicted pathway/genome database)

Reactions in order:
1. (3S)-2,3-epoxy-2,3-dihydrosqualene => α-amyrin (EC 5.4.99.40; RXN-8434)
   enzyme: alpha-amyrin synthase, encoded by PAV_SC0000843.1_G900.1.MK

Genes (1): PAV_SC0000843.1_G900.1.MK

Identifier: PWY-5377
Pathway class: Triterpenoid Biosynthesis
Evidence in the reference record: experimental
References: PMID 11247608

Summary (from the reference record of this pathway):
Thousands of nonsteroidal triterpenes have been identified, though functions for specific compounds remain to be determined. The triterpene α-amyrin is synthesized from oxidosqualene by a multifunctional 2,3-oxidosqualene-triterpene cyclase, β-amyrin synthase. This enzyme catalyzes the cyclization, rearrangement and deprotonation of oxidosqualene to simultaneously form the triterpene compounds α-amyrin, β-amyrin, and lupeol[PMID 11247608].
